# O-Antigen nucleotide sugar biosynthesis - Microbacterium fluminis CJ88
KEGG pathway mflm00541
Organism: Microbacterium fluminis CJ88
Genes are placed on KEGG's reference pathway by orthology. The organism may not use every step.
Only part of this genome's gene assignments is listed here.
Class: Metabolism > Glycan biosynthesis and metabolism

Reactions:
- N-Acetyl-alpha-D-glucosamine 1-phosphate => UDP-N-acetyl-alpha-D-glucosamine. UTP + N-Acetyl-alpha-D-glucosamine 1-phosphate <=> Diphosphate + UDP-N-acetyl-alpha-D-glucosamine (R00416, EC 2.7.7.23). Catalysed by bifunctional UDP-N-acetylglucosamine pyrophosphorylase / glucosamine-1-phosphate N-acetyltransferase: glmU (ACSJDX_09565).
